PlantSEED subsystem: UDP-glucose and UDP-galactose biosynthesis

Organism: Populus trichocarpa. PlantSEED functional roles with their genes and reactions; genes were assigned by protein similarity to curated Arabidopsis enzymes.

Inorganic pyrophosphatase (EC 3.6.1.1)
  genes: Potri.001G286900, Potri.002G181300, Potri.006G082500, Potri.007G022700, Potri.009G081200, Potri.014G107100
  H2O + PPi => 2 Phosphate + H+
Pyrophosphate-energized proton pump (EC 3.6.1.1)
  genes: Potri.006G063000, Potri.010G254200, Potri.018G119500
  H2O + PPi => 2 Phosphate + H+
UTP--glucose-1-phosphate uridylyltransferase (EC 2.7.7.9)
  genes: Potri.004G074400, Potri.017G144700
  UTP + H+ + Glucose-1-phosphate <=> PPi + UDP-glucose
UDP-glucose 4-epimerase (EC 5.1.3.2)
  genes: Potri.001G090700, Potri.003G123700, Potri.003G140900
  UDP-glucose <=> UDP-galactose
Phosphoglucomutase (EC 5.4.2.2)
  genes: Potri.008G132500, Potri.010G109500, Potri.012G132500, Potri.015G134700
  Glucose-1-phosphate <=> alpha-D-Glucose 6-phosphate
Sucrose synthase (EC 2.4.1.13)
  genes: Potri.002G202300, Potri.004G081300, Potri.006G136700, Potri.012G037200, Potri.015G029100, Potri.017G139100, Potri.018G063500
  UDP-glucose + beta-D-Fructose <=> UDP + H+ + Sucrose

Class: Carbohydrates